Purine nucleoside salvage in Sclerurus mexicanus

Class: Purine metabolism. Proteins placed by automatic annotation (unreviewed entries).

Member: purine-nucleoside phosphorylase (EC 2.4.2.1). Genes: Pnp_1 (SCLMEX_R06730, A0A7K8WTC5)
  guanosine + phosphate = alpha-D-ribose 1-phosphate + guanine [RHEA:13233]
  inosine + phosphate = alpha-D-ribose 1-phosphate + hypoxanthine [RHEA:27646]
  2'-deoxyinosine + phosphate = 2-deoxy-alpha-D-ribose 1-phosphate + hypoxanthine [RHEA:27750]
  2'-deoxyguanosine + phosphate = 2-deoxy-alpha-D-ribose 1-phosphate + guanine [RHEA:27738]
